AMP biosynthesis via de novo pathway in Vibrio thalassae

Class: Purine metabolism. Proteins placed by automatic annotation (unreviewed entries).

Sub-pathway: AMP from IMP
Step 1 of 2: adenylosuccinate synthase (EC 6.3.4.4). Genes: purA (VTH8203_01132, A0A240EFR6)
  IMP + L-aspartate + GTP = N(6)-(1,2-dicarboxyethyl)-AMP + GDP + phosphate + 2 H(+) [RHEA:15753]
Step 2 of 2: adenylosuccinate lyase (EC 4.3.2.2). Genes: purB (VTH8203_00709, A0A240EEJ6)
  (2S)-2-[5-amino-1-(5-phospho-beta-D-ribosyl)imidazole-4-carboxamido]succinate = 5-amino-1-(5-phospho-beta-D-ribosyl)imidazole-4-carboxamide + fumarate [RHEA:23920]
  N(6)-(1,2-dicarboxyethyl)-AMP = fumarate + AMP [RHEA:16853]
